L-phenylalanine degradation in Crotalus adamanteus

Class: Amino-acid degradation. Proteins placed by automatic annotation (unreviewed entries).

Sub-pathway: acetoacetate and fumarate from L-phenylalanine
Step 5 of 6: maleylacetoacetate isomerase (EC 5.2.1.2); glutathione transferase (EC 2.5.1.18). Genes: A0A0F7Z6F1
  4-maleylacetoacetate = 4-fumarylacetoacetate [RHEA:14817]
  RX + glutathione = an S-substituted glutathione + a halide anion + H(+) [RHEA:16437]
Step 6 of 6: fumarylacetoacetase (EC 3.7.1.2). Genes: A0A0F7Z9H9
  4-fumarylacetoacetate + H2O = acetoacetate + fumarate + H(+) [RHEA:10244]
